Roseitalea-porphyridii (paromita98/RECONSTRUCTION-OF-GENOME-SCALE-METABOLIC-MODEL): alkane biosynthesis I
Organism: Roseitalea porphyridii
4 reactions and 1 gene.

1. myristate-[acyl-carrier-protein] ligase, EC 6.2.1.20
   ATP + ACP + Myristic acid => PPi + H+ + AMP + Myristoyl-ACP  (cytosol)
   Genes: NZ_CP036532_1_1318342_1316324

2. laurate-[acyl-carrier-protein] ligase, EC 6.2.1.20
   ATP + ACP + ddca => PPi + H+ + AMP + Dodecanoyl-ACP  (cytosol)
   Genes: NZ_CP036532_1_1318342_1316324

3. acyl-[acyl-carrier-protein] synthetase  (n-C10:0), EC 6.2.1.20
   ATP + ACP + Decanoate => PPi + H+ + AMP + Decanoyl-ACP  (cytosol)
   Genes: NZ_CP036532_1_1318342_1316324

4. acyl-[acyl-carrier-protein] synthetase  (n-C8:0), EC 6.2.1.20
   ATP + ACP + octanoate => PPi + H+ + AMP + Octanoyl-ACP  (cytosol)
   Genes: NZ_CP036532_1_1318342_1316324